Organism: Pseudothauera lacus. Proteins placed by automatic annotation (unreviewed entries).

Sub-pathway: 7,8-dihydrofolate from 2-amino-4-hydroxy-6-hydroxymethyl-7,8-dihydropteridine diphosphate and 4-aminobenzoate
Step 2 of 2: tetrahydrofolate synthase (EC 6.3.2.17); dihydrofolate synthase (EC 6.3.2.12). Genes: C8261_05435 (A0A2T4II32)
  (6S)-5,6,7,8-tetrahydrofolyl-(gamma-L-Glu)(n) + L-glutamate + ATP = (6S)-5,6,7,8-tetrahydrofolyl-(gamma-L-Glu)(n+1) + ADP + phosphate + H(+) [RHEA:10580]
  7,8-dihydropteroate + L-glutamate + ATP = 7,8-dihydrofolate + ADP + phosphate + H(+) [RHEA:23584]
  (6R)-5,10-methylenetetrahydrofolyl-(gamma-L-Glu)(n) + L-glutamate + ATP = (6R)-5,10-methylenetetrahydrofolyl-(gamma-L-Glu)(n+1) + ADP + phosphate + H(+) [RHEA:51912]
  10-formyltetrahydrofolyl-(gamma-L-Glu)(n) + L-glutamate + ATP = 10-formyltetrahydrofolyl-(gamma-L-Glu)(n+1) + ADP + phosphate + H(+) [RHEA:51904]

Sub-pathway: 5,6,7,8-tetrahydrofolate from 7,8-dihydrofolate
Step 1 of 1: dihydrofolate reductase (EC 1.5.1.3). Genes: C8261_08560 (A0A2T4IGE5)
  (6S)-5,6,7,8-tetrahydrofolate + NADP(+) = 7,8-dihydrofolate + NADPH + H(+) [RHEA:15009]

Not placed at a step:
Other members. Genes: folK (C8261_15520, A0A2T4IBQ8)

Pathway: tetrahydrofolate biosynthesis (cofactor biosynthesis) in Pseudothauera lacus.
